Organism: Brassica oleracea
Source: MapMan bin assignment (PLAZA 5.0)

Genes assigned to this bin (2):
- BolC7t46756H
- BolC4t23962H

MapMan bin: Enzyme classification > EC_4 lyases > EC_4.1 carbon-carbon lyase
Identifier: 50.4.1
Parent bin: Enzyme classification > EC_4 lyases
